# Protein homeostasis > ubiquitin-proteasome system > ubiquitin-fold protein conjugation > ubiquitin conjugation (ubiquitylation) > ubiquitin-ligase E3 activities > RBR-type E3 ligase activities > E3 ubiquitin ligase (ARA54)

Organism: Hordeum vulgare
Source: MapMan bin assignment (PLAZA 5.0)

Genes assigned to this bin (5):
Horvu_MOREX_2H01G654600 Horvu_MOREX_2H01G654800 Horvu_MOREX_2H01G655100 Horvu_MOREX_2H01G655200 Horvu_MOREX_2H01G655600

Identifier: 19.2.2.1.4.4.2
Parent bin: Protein homeostasis > ubiquitin-proteasome system > ubiquitin-fold protein conjugation > ubiquitin conjugation (ubiquitylation) > ubiquitin-ligase E3 activities > RBR-type E3 ligase activities
